A KEGG organism pathway
Organism: Bradyrhizobium sediminis (Prokaryotes > Bacteria > Alphaproteobacteria > Bradyrhizobium)
The steps and any description are KEGG's general ones. This genome's genes are matched to them by orthology.
Only part of this genome's gene assignments is listed here.

[Reaction sequence 1]
(1) L-Tyrosine <=> 3-(4-Hydroxyphenyl)pyruvate. L-Tyrosine + 2-Oxoglutarate <=> 3-(4-Hydroxyphenyl)pyruvate + L-Glutamate (R00734, EC 2.6.1.1, 2.6.1.9). Catalysed by aspartate aminotransferase: KMZ68_21490; histidinol-phosphate aminotransferase: KMZ68_04680.
(2) 3-(4-Hydroxyphenyl)pyruvate => Homogentisate. 3-(4-Hydroxyphenyl)pyruvate + Oxygen <=> Homogentisate + CO2 (R02521, EC 1.13.11.27). Catalysed by 4-hydroxyphenylpyruvate dioxygenase: hppD (KMZ68_02450).
(3) Homogentisate => 4-Maleylacetoacetate. Homogentisate + Oxygen <=> 4-Maleylacetoacetate (R02519, EC 1.13.11.5). Catalysed by homogentisate 1,2-dioxygenase: hmgA (KMZ68_02430).
(4) 4-Maleylacetoacetate <=> 4-Fumarylacetoacetate (R03181, EC 5.2.1.2). Catalysed by maleylacetoacetate isomerase: maiA (KMZ68_23625), maiA (KMZ68_24845).
(5) 4-Fumarylacetoacetate => Acetoacetate + Fumarate. Acetoacetate + Fumarate <=> 4-Fumarylacetoacetate + H2O (R01364, EC 3.7.1.2). Catalysed by fumarylacetoacetase: fahA (KMZ68_02435).

[Further reactions]
3,4-Dihydroxyphenylacetate <=> 2-Hydroxy-5-carboxymethylmuconate semialdehyde. 3,4-Dihydroxyphenylacetate + Oxygen <=> 2-Hydroxy-5-carboxymethylmuconate semialdehyde (R03303, EC 1.13.11.15). Catalysed by 3,4-dihydroxyphenylacetate 2,3-dioxygenase: hpaD (KMZ68_08150).
2-Hydroxy-5-carboxymethylmuconate semialdehyde <=> 5-Carboxymethyl-2-hydroxymuconate. 2-Hydroxy-5-carboxymethylmuconate semialdehyde + NAD+ + H2O <=> 5-Carboxymethyl-2-hydroxymuconate + NADH + H+ (R04418, EC 1.2.1.60). Catalysed by 5-carboxymethyl-2-hydroxymuconic-semialdehyde dehydrogenase: hpaE (KMZ68_09610).
Tyramine => 4-Hydroxyphenylacetaldehyde. Tyramine + H2O + Oxygen <=> 4-Hydroxyphenylacetaldehyde + Ammonia + Hydrogen peroxide (R02382, EC 1.4.3.4). Catalysed by monoamine oxidase: KMZ68_01445.
2,5-Dihydroxybenzoate => Maleylpyruvate. 2,5-Dihydroxybenzoate + Oxygen <=> Maleylpyruvate (R02656, EC 1.13.11.4). Catalysed by gentisate 1,2-dioxygenase: gtdA (KMZ68_24850).
3-Fumarylpyruvate => Pyruvate + Fumarate. 3-Fumarylpyruvate + H2O <=> Fumarate + Pyruvate (R01085, EC 3.7.1.20). Catalysed by fumarylpyruvate hydrolase: KMZ68_18735.
2-Hydroxyhepta-2,4-dienedioate => 2,4-Dihydroxyhept-2-enedioate. 2-Hydroxyhepta-2,4-dienedioate + H2O <=> 2,4-Dihydroxyhept-2-enedioate (R06897, EC 4.2.1.-). Catalysed by 2-oxo-hept-3-ene-1,7-dioate hydratase: hpaH (KMZ68_09620).
2,4-Dihydroxyhept-2-enedioate => Succinate semialdehyde. Succinate semialdehyde + Pyruvate <=> 2,4-Dihydroxyhept-2-enedioate (R01647, EC 4.1.2.52). Catalysed by 4-hydroxy-2-oxoheptanedioate aldolase: KMZ68_09635.
Succinate semialdehyde => Succinate. Succinate semialdehyde + NAD+ + H2O <=> Succinate + NADH + H+ (R00713, EC 1.2.1.16). Catalysed by succinate-semialdehyde dehydrogenase / glutarate-semialdehyde dehydrogenase: KMZ68_00085.
Succinate semialdehyde => Succinate. Succinate semialdehyde + NADP+ + H2O <=> Succinate + NADPH + H+ (R00714, EC 1.2.1.16, 1.2.1.79). Catalysed by succinate-semialdehyde dehydrogenase / glutarate-semialdehyde dehydrogenase: KMZ68_00085.
2-Oxohept-3-enedioate => 2,4-Dihydroxyhept-2-enedioate. 2-Oxohept-3-enedioate + H2O <=> 2,4-Dihydroxyhept-2-enedioate (R04132, EC 4.2.1.-). Catalysed by 2-oxo-hept-3-ene-1,7-dioate hydratase: hpaH.
Dopamine => 3,4-Dihydroxyphenylacetaldehyde. Dopamine + H2O + Oxygen <=> 3,4-Dihydroxyphenylacetaldehyde + Ammonia + Hydrogen peroxide (R04300, EC 1.4.3.4). Catalysed by monoamine oxidase: KMZ68_01445.
3-Methoxytyramine => 3-Methoxy-4-hydroxyphenylacetaldehyde. 3-Methoxytyramine + H2O + Oxygen <=> 3-Methoxy-4-hydroxyphenylacetaldehyde + Hydrogen peroxide + Ammonia (R04890, EC 1.4.3.4). Catalysed by monoamine oxidase: KMZ68_01445.
L-Noradrenaline => 3,4-Dihydroxymandelaldehyde. L-Noradrenaline + H2O + Oxygen <=> 3,4-Dihydroxymandelaldehyde + Ammonia + Hydrogen peroxide (R02532, EC 1.4.3.4). Catalysed by monoamine oxidase: KMZ68_01445.
L-Normetanephrine => 3-Methoxy-4-hydroxyphenylglycolaldehyde. L-Normetanephrine + H2O + Oxygen <=> 3-Methoxy-4-hydroxyphenylglycolaldehyde + Ammonia + Hydrogen peroxide (R04893, EC 1.4.3.4). Catalysed by monoamine oxidase: KMZ68_01445.
L-Adrenaline => 3,4-Dihydroxymandelaldehyde. L-Adrenaline + H2O + Oxygen <=> 3,4-Dihydroxymandelaldehyde + Methylamine + Hydrogen peroxide (R02919, EC 1.4.3.4). Catalysed by monoamine oxidase: KMZ68_01445.
L-Metanephrine => 3-Methoxy-4-hydroxyphenylglycolaldehyde. L-Metanephrine + H2O + Oxygen <=> 3-Methoxy-4-hydroxyphenylglycolaldehyde + Hydrogen peroxide + Methylamine (R04894, EC 1.4.3.4). Catalysed by monoamine oxidase: KMZ68_01445.
(R)-3-(4-Hydroxyphenyl)lactate <=> 3-(4-Hydroxyphenyl)pyruvate. (R)-3-(4-Hydroxyphenyl)lactate + NAD+ <=> 3-(4-Hydroxyphenyl)pyruvate + NADH + H+ (R03337, EC 1.1.1.237). Catalysed by hydroxycarboxylate dehydrogenase B: KMZ68_09630.
(R)-3-(4-Hydroxyphenyl)lactate <=> 3-(4-Hydroxyphenyl)pyruvate. (R)-3-(4-Hydroxyphenyl)lactate + NADP+ <=> 3-(4-Hydroxyphenyl)pyruvate + NADPH + H+ (R03339, EC 1.1.1.237). Catalysed by hydroxycarboxylate dehydrogenase B: KMZ68_09630.
3,4-Dihydroxyphenylethyleneglycol <=> 3,4-Dihydroxymandelaldehyde. 3,4-Dihydroxyphenylethyleneglycol + NAD+ <=> 3,4-Dihydroxymandelaldehyde + NADH + H+ (R04880, EC 1.1.1.1). Catalysed by alcohol dehydrogenase: KMZ68_08840, KMZ68_16845; S-(hydroxymethyl)glutathione dehydrogenase / alcohol dehydrogenase: KMZ68_16275, KMZ68_23975; alcohol dehydrogenase, propanol-preferring: KMZ68_08840, KMZ68_12010, KMZ68_19335.

The pathway described above: Tyrosine metabolism - Bradyrhizobium sediminis
KEGG pathway bsei00350
Class: Metabolism > Amino acid metabolism
